Tetrahydrofolate biosynthesis in Paenibacillus oryzisoli

Class: Cofactor biosynthesis. Proteins placed by automatic annotation (unreviewed entries).

Sub-pathway: 2-amino-4-hydroxy-6-hydroxymethyl-7,8-dihydropteridine diphosphate from 7,8-dihydroneopterin triphosphate
Step 3 of 4: dihydroneopterin aldolase (EC 4.1.2.25). Genes: A8708_00940 (A0A198ADD6)
  7,8-dihydroneopterin = 6-hydroxymethyl-7,8-dihydropterin + glycolaldehyde [RHEA:10540]
Step 4 of 4: 2-amino-4-hydroxy-6-hydroxymethyldihydropteridine diphosphokinase (EC 2.7.6.3). Genes: A8708_00945 (A0A198AEK6)
  6-hydroxymethyl-7,8-dihydropterin + ATP = (7,8-dihydropterin-6-yl)methyl diphosphate + AMP + H(+) [RHEA:11412]

Sub-pathway: 7,8-dihydrofolate from 2-amino-4-hydroxy-6-hydroxymethyl-7,8-dihydropteridine diphosphate and 4-aminobenzoate
Step 1 of 2: dihydropteroate synthase (EC 2.5.1.15). Genes: A8708_00935 (A0A198AEZ3)
  (7,8-dihydropterin-6-yl)methyl diphosphate + 4-aminobenzoate = 7,8-dihydropteroate + diphosphate [RHEA:19949]

Sub-pathway: 5,6,7,8-tetrahydrofolate from 7,8-dihydrofolate
Step 1 of 1: dihydrofolate reductase (EC 1.5.1.3). Genes: A8708_01915 (A0A198A685)
  (6S)-5,6,7,8-tetrahydrofolate + NADP(+) = 7,8-dihydrofolate + NADPH + H(+) [RHEA:15009]
